UMP biosynthesis via de novo pathway in Hoylesella saccharolytica F0055

Class: Pyrimidine metabolism. Proteins placed by automatic annotation (unreviewed entries).

Sub-pathway: (S)-dihydroorotate from bicarbonate
Step 1 of 3: carbamoyl-phosphate synthase (glutamine-hydrolyzing) (EC 6.3.5.5); glutaminase (EC 3.5.1.2). Genes: carA (HMPREF9151_01895, L1N5Z8)
  hydrogencarbonate + L-glutamine + 2 ATP + H2O = carbamoyl phosphate + L-glutamate + 2 ADP + phosphate + 2 H(+) [RHEA:18633]
  L-glutamine + H2O = L-glutamate + NH4(+) [RHEA:15889]
Step 2 of 3: aspartate carbamoyltransferase (EC 2.1.3.2). Genes: pyrB (HMPREF9151_01566, L1N8R9)
  carbamoyl phosphate + L-aspartate = N-carbamoyl-L-aspartate + phosphate + H(+) [RHEA:20013]

Sub-pathway: UMP from orotate
Step 1 of 2: orotate phosphoribosyltransferase (EC 2.4.2.10). Genes: pyrE (HMPREF9151_02381, L1N066)
  orotidine 5'-phosphate + diphosphate = orotate + 5-phospho-alpha-D-ribose 1-diphosphate [RHEA:10380]
Step 2 of 2: orotidine-5'-phosphate decarboxylase (EC 4.1.1.23). Genes: pyrF (HMPREF9151_01002, L1NDX7)
  orotidine 5'-phosphate + H(+) = UMP + CO2 [RHEA:11596]

Not placed at a step:
Member. Genes: pyrD (HMPREF9151_01526, L1N8N4)
  (S)-dihydroorotate + A = orotate + AH2 [RHEA:18073]
Other members. Genes: pyrK (HMPREF9151_01527, L1N8A7)
